Organism: Arabidopsis thaliana
Source: MapMan bin assignment (Mercator4 X4, Ensembl Plants 39)

Genes assigned to this bin (1):
- PLDEPSILON (phospholipase D alpha 4)

MapMan bin: Lipid metabolism > lipid degradation > phospholipase activities > phospholipase D activities > PLD-epsilon-type phospholipase D
Identifier: 5.7.2.4.4
Parent bin: Lipid metabolism > lipid degradation > phospholipase activities > phospholipase D activities
